A KEGG organism pathway
Organism: Crotalus tigris (Tiger rattlesnake) (Eukaryotes > Animals > Reptiles > Squamata)
The steps and any description are KEGG's general ones. This genome's genes are matched to them by orthology.

[Reaction sequence 1]
(1) Pantothenate => D-4'-Phosphopantothenate. ATP + Pantothenate <=> ADP + D-4'-Phosphopantothenate (R03018, EC 2.7.1.33). Catalysed by type II pantothenate kinase: PANK1 (120304896), 120315950, PANK2 (120319493).
(2) D-4'-Phosphopantothenate => (R)-4'-Phosphopantothenoyl-L-cysteine. ATP + D-4'-Phosphopantothenate + L-Cysteine <=> AMP + Diphosphate + (R)-4'-Phosphopantothenoyl-L-cysteine (R04230, EC 6.3.2.51). Catalysed by phosphopantothenate---cysteine ligase (ATP): PPCS (120319089).
(3) (R)-4'-Phosphopantothenoyl-L-cysteine => Pantetheine 4'-phosphate. (R)-4'-Phosphopantothenoyl-L-cysteine <=> Pantetheine 4'-phosphate + CO2 (R03269, EC 4.1.1.36). Catalysed by phosphopantothenoylcysteine decarboxylase: PPCDC (120305526).
(4) Pantetheine 4'-phosphate <=> Dephospho-CoA. ATP + Pantetheine 4'-phosphate <=> Diphosphate + Dephospho-CoA (R03035, EC 2.7.7.3). Catalysed by phosphopantetheine adenylyltransferase / dephospho-CoA kinase: COASY (120303499).
(5) Dephospho-CoA => CoA. ATP + Dephospho-CoA <=> ADP + CoA (R00130, EC 2.7.1.24). Catalysed by phosphopantetheine adenylyltransferase / dephospho-CoA kinase: COASY.

[Reaction sequence 2]
(1) Uracil <=> 5,6-Dihydrouracil. 5,6-Dihydrouracil + NADP+ <=> Uracil + NADPH + H+ (R00978, EC 1.3.1.2). Catalysed by dihydropyrimidine dehydrogenase (NADP+): DPYD (120306487).
(2) 5,6-Dihydrouracil => 3-Ureidopropionate. 5,6-Dihydrouracil + H2O <=> 3-Ureidopropionate (R02269, EC 3.5.2.2). Catalysed by dihydropyrimidinase: DPYS (120301521).
(3) 3-Ureidopropionate => beta-Alanine. 3-Ureidopropionate + H2O <=> beta-Alanine + CO2 + Ammonia (R00905, EC 3.5.1.6). Catalysed by beta-ureidopropionase: UPB1 (120297931).
(4) New starting compound: Thymine => (R)-5,6-Dihydrothymine. (R)-5,6-Dihydrothymine + NADP+ <=> Thymine + NADPH + H+ (R01415, EC 1.3.1.2). Catalysed by dihydropyrimidine dehydrogenase (NADP+): DPYD.
(5) (R)-5,6-Dihydrothymine => (R)-3-Ureidoisobutyrate. (R)-5,6-Dihydrothymine + H2O <=> (R)-3-Ureidoisobutyrate (R03055, EC 3.5.2.2). Catalysed by dihydropyrimidinase: DPYS.
(6) (R)-3-Ureidoisobutyrate => (R)-3-Amino-2-methylpropanoate. (R)-3-Ureidoisobutyrate + H2O <=> (R)-3-Amino-2-methylpropanoate + CO2 + Ammonia (R04666, EC 3.5.1.6). Catalysed by beta-ureidopropionase: UPB1.

[Further reactions]
* L-Valine <=> 3-Methyl-2-oxobutanoic acid. L-Valine + 2-Oxoglutarate <=> 3-Methyl-2-oxobutanoic acid + L-Glutamate (R01214, EC 2.6.1.42). Catalysed by branched-chain amino acid aminotransferase: BCAT1 (120303402), BCAT2 (120304517).
* L-Aspartate => beta-Alanine. L-Aspartate <=> beta-Alanine + CO2 (R00489, EC 4.1.1.11). Catalysed by sulfinoalanine decarboxylase / aspartate 1-decarboxylase: 120302351, GADL1 (120308140).
* 3-Aminopropanal => beta-Alanine. 3-Aminopropanal + NAD+ + H2O <=> beta-Alanine + NADH + H+ (R00904, EC 1.2.1.3). Catalysed by aldehyde dehydrogenase (NAD+): ALDH16A1 (120304527), ALDH3A2 (120316530), ALDH2 (120316669).
* Pantetheine 4'-phosphate <=> Dephospho-CoA. Dephospho-CoA + H2O <=> Pantetheine 4'-phosphate + AMP (R03036, EC 3.6.1.9). Catalysed by ectonucleotide pyrophosphatase/phosphodiesterase family member 1/3: ENPP1 (120299359), ENPP3 (120299391).
* CoA + Apo-[acyl-carrier protein] => Acyl-carrier protein + Adenosine 3',5'-bisphosphate. CoA + Apo-[acyl-carrier protein] <=> Adenosine 3',5'-bisphosphate + Acyl-carrier protein (R01625, EC 2.7.8.-). Catalysed by 4'-phosphopantetheinyl transferase: AASDHPPT (120298339).
* Pantetheine => Pantetheine 4'-phosphate. ATP + Pantetheine <=> ADP + Pantetheine 4'-phosphate (R02971, EC 2.7.1.33). Catalysed by type II pantothenate kinase: PANK1, 120315950, PANK2.
* Pantetheine => Pantothenate. Pantetheine + H2O <=> Pantothenate + Cysteamine (R02973, EC 3.5.1.92). Catalysed by pantetheine hydrolase: 120299250, 120299293.
* N-((R)-Pantothenoyl)-L-cysteine => (R)-4'-Phosphopantothenoyl-L-cysteine. ATP + N-((R)-Pantothenoyl)-L-cysteine <=> ADP + (R)-4'-Phosphopantothenoyl-L-cysteine (R04391, EC 2.7.1.33). Catalysed by type II pantothenate kinase: PANK1, 120315950, PANK2.

This pathway is Pantothenate and CoA biosynthesis - Crotalus tigris (Tiger rattlesnake).
KEGG pathway ctig00770
Class: Metabolism > Metabolism of cofactors and vitamins

[Modules complete in this genome]
* Pyrimidine degradation, uracil => beta-alanine, thymine => 3-aminoisobutanoate (M00046)
* Coenzyme A biosynthesis, pantothenate => CoA (M00120)
